Pathway: Lipopolysaccharide biosynthesis - Marinitoga piezophila
KEGG pathway mpz00540
Organism: Marinitoga piezophila (Prokaryotes > Bacteria > Thermotogota > Marinitoga)
The steps and any description are KEGG's general ones. This genome's genes are matched to them by orthology.
Class: Metabolism > Glycan biosynthesis and metabolism

## Reactions
* Sedoheptulose 7-phosphate <=> D-glycero-beta-D-manno-Heptose 7-phosphate (R05645, EC 5.3.1.28). Catalysed by D-sedoheptulose 7-phosphate isomerase: Marpi_1233.
* Sedoheptulose 7-phosphate <=> D-glycero-alpha-D-manno-Heptose 7-phosphate (R09769, EC 5.3.1.28). Catalysed by D-sedoheptulose 7-phosphate isomerase: Marpi_1233.
* D-glycero-alpha-D-manno-Heptose 7-phosphate => D-glycero-alpha-D-manno-Heptose 1,7-bisphosphate. D-glycero-alpha-D-manno-Heptose 7-phosphate + ATP <=> D-glycero-alpha-D-manno-Heptose 1,7-bisphosphate + ADP (R09770, EC 2.7.1.168). Catalysed by D-glycero-alpha-D-manno-heptose-7-phosphate kinase: Marpi_1232.

## Other genes on the map
* Marpi_1235: glycosyltransferase [K02840; EC 2.4.1.-]
